# A6I3N6
Organism: Rattus norvegicus (translated from human by orthology)
Evidence: text mining, prediction, high-throughput screens or automatic expansion of pathway diagrams; not curated as such by hand
Identifier: A6I3N6

Text-mined or predicted regulation:
Maf induces transcription of A6I3N6 [ExTRI; PMID 21244576]
Ncor1 induces transcription of A6I3N6 [ExTRI; PMID 16712523]
Ncor2 induces transcription of A6I3N6 [ExTRI; PMID 16712523]
Noto induces transcription of A6I3N6 [ExTRI; PMID 10864925]
Transcription factors without a cited paper, each regulates transcription of A6I3N6: A0A8I5ZMQ8, A6IHU9, Ets1, Foxa1, Gata2, Hnf4a, Mitf [PAZAR, DoRothEA confidence D]; Snapc4 [ReMap, DoRothEA confidence D]